Organism: Photinus pyralis. Proteins placed by automatic annotation (unreviewed entries).

Other members. Genes: PPYR_06888 (A0A1Y1LIN7), PPYR_09481 (A0A5N4AMP9)

Pathway: glycogen metabolism (glycan biosynthesis) in Photinus pyralis.
